# Phenylalanine metabolism - Candidatus Electrothrix scaldis
KEGG pathway esd00360
Organism: Candidatus Electrothrix scaldis (Prokaryotes > Bacteria > Thermodesulfobacteriota > Electrothrix)
Projected from a reference pathway through KEGG orthologs, so not all of it need apply to this organism.
Class: Metabolism > Amino acid metabolism

Reactions:
- Phenylpyruvate <=> L-Phenylalanine. L-Phenylalanine + 2-Oxoglutarate <=> Phenylpyruvate + L-Glutamate (R00694, EC 2.6.1.1, 2.6.1.9). Catalysed by aspartate aminotransferase: SD837_05670; histidinol-phosphate aminotransferase: hisC (SD837_00595); aspartate aminotransferase: SD837_18515.
- L-Phenylalanine => 2-Phenylacetamide. L-Phenylalanine + Oxygen <=> 2-Phenylacetamide + CO2 (R00698, EC 1.11.1.21). Catalysed by catalase-peroxidase: katG (SD837_03595).
